A KEGG organism pathway
Organism: Aedes albopictus (Asian tiger mosquito) (Eukaryotes > Animals > Insects > Diptera)
Projected from a reference pathway through KEGG orthologs, so not all of it need apply to this organism.

Reaction sequence 1 (genes listed for only part of it):
1. 4-Hydroxybenzoate + all-trans-Polyprenyl diphosphate => 4-Hydroxy-3-polyprenylbenzoate. all-trans-Polyprenyl diphosphate + 4-Hydroxybenzoate <=> 4-Hydroxy-3-polyprenylbenzoate + Diphosphate (R05000, EC 2.5.1.39). Catalysed by 4-hydroxybenzoate polyprenyltransferase: 109411868, 109412716.
2. 4-Hydroxy-3-polyprenylbenzoate => 3,4-Dihydroxy-5-polyprenylbenzoate. 4-Hydroxy-3-polyprenylbenzoate + 2 Reduced [2Fe-2S] ferredoxin + Oxygen + 2 H+ <=> 3,4-Dihydroxy-5-polyprenylbenzoate + 2 Oxidized [2Fe-2S] ferredoxin + H2O (R08770, EC 1.14.15.45). Catalysed by 4-hydroxy-3-polyprenylbenzoate 5-hydroxylase / 2-methoxy-6-polyprenylphenol 4-hydroxylase: Coq6 (109431185).
3. 3,4-Dihydroxy-5-polyprenylbenzoate => 3-Methoxy-4-hydroxy-5-polyprenylbenzoate. 3,4-Dihydroxy-5-polyprenylbenzoate + S-Adenosyl-L-methionine <=> 3-Methoxy-4-hydroxy-5-polyprenylbenzoate + S-Adenosyl-L-homocysteine (R08771, EC 2.1.1.114). Catalysed by polyprenyldihydroxybenzoate methyltransferase / 3-demethylubiquinol 3-O-methyltransferase: Coq3 (109418670).
4. 3-Methoxy-4-hydroxy-5-polyprenylbenzoate => 2-Polyprenyl-6-methoxyphenol. 3-Methoxy-4-hydroxy-5-polyprenylbenzoate <=> 2-Polyprenyl-6-methoxyphenol + CO2 (R08772, EC 4.1.1.130). Catalysed by 4-hydroxy-3-methoxy-5-polyprenylbenzoate decarboxylase: 109430821, 115253907, Coq4 (115263203).
5. 2-Polyprenyl-6-methoxyphenol => 2-Methoxy-6-all-trans-polyprenyl-1,4-benzoquinol. 2-Polyprenyl-6-methoxyphenol + 2 Reduced [2Fe-2S] ferredoxin + Oxygen + 2 H+ <=> 2-Methoxy-6-all-trans-polyprenyl-1,4-benzoquinol + 2 Oxidized [2Fe-2S] ferredoxin + H2O (R13426, EC 1.14.15.46). Catalysed by 4-hydroxy-3-polyprenylbenzoate 5-hydroxylase / 2-methoxy-6-polyprenylphenol 4-hydroxylase: Coq6.
6. 2-Methoxy-6-all-trans-polyprenyl-1,4-benzoquinol => 5-Methoxy-2-methyl-3-(all-trans-polyprenyl)benzene-1,4-diol. S-Adenosyl-L-methionine + 2-Methoxy-6-all-trans-polyprenyl-1,4-benzoquinol <=> S-Adenosyl-L-homocysteine + 5-Methoxy-2-methyl-3-(all-trans-polyprenyl)benzene-1,4-diol (R09737, EC 2.1.1.201). Catalysed by 2-methoxy-6-polyprenyl-1,4-benzoquinol methylase: 109405317, Coq5 (115264539).
7. 5-Methoxy-2-methyl-3-(all-trans-polyprenyl)benzene-1,4-diol <=> 2-Polyprenyl-3-methyl-6-methoxy-1,4-benzoquinone. Reaction R13456. No gene is listed for this step.
8. 2-Polyprenyl-3-methyl-6-methoxy-1,4-benzoquinone => 2-Polyprenyl-3-methyl-5-hydroxy-6-methoxy-1,4-benzoquinone. 2-Polyprenyl-3-methyl-6-methoxy-1,4-benzoquinone + NADH + Oxygen <=> 2-Polyprenyl-3-methyl-5-hydroxy-6-methoxy-1,4-benzoquinone + NAD+ + H2O (R13408, EC 1.14.13.253). Catalysed by 3-demethoxyubiquinone 3-hydroxylase (NADH): Coq7 (109431071), 115255655.
9. 2-Polyprenyl-3-methyl-5-hydroxy-6-methoxy-1,4-benzoquinone <=> Ubiquinone. 2-Polyprenyl-3-methyl-5-hydroxy-6-methoxy-1,4-benzoquinone + S-Adenosyl-L-methionine <=> Ubiquinone + S-Adenosyl-L-homocysteine (R08781, EC 2.1.1.64). Catalysed by polyprenyldihydroxybenzoate methyltransferase / 3-demethylubiquinol 3-O-methyltransferase: Coq3.

Further reactions:
  Phylloquinol => Vitamin K1 epoxide. Gla protein + Vitamin K1 epoxide + H2O <=> Gla protein precursor + Phylloquinol + CO2 + Oxygen (R05144, EC 4.1.1.90). Catalysed by vitamin K-dependent gamma-carboxylase: 109426646.
  Vitamin K1 epoxide => Phylloquinone. Phylloquinone + Oxidized dithiothreitol + H2O <=> Vitamin K1 epoxide + Dithiothreitol (R03511, EC 1.17.4.4). Catalysed by vitamin-K-epoxide reductase (warfarin-sensitive): 109415799, Vkor (109431186).
  Menaquinol => 2,3-Epoxymenaquinone. 2,3-Epoxymenaquinone + Gla protein + H2O <=> Menaquinol + Gla protein precursor + CO2 + Oxygen (R09991, EC 4.1.1.90). Catalysed by vitamin K-dependent gamma-carboxylase: 109426646.
  2,3-Epoxymenaquinone => Menaquinone. 2,3-Epoxymenaquinone + Dithiothreitol <=> Menaquinone + Oxidized dithiothreitol + H2O (R09992, EC 1.17.4.4). Catalysed by vitamin-K-epoxide reductase (warfarin-sensitive): 109415799, Vkor.
  L-Tyrosine => 3-(4-Hydroxyphenyl)pyruvate. L-Tyrosine + 2-Oxoglutarate <=> 3-(4-Hydroxyphenyl)pyruvate + L-Glutamate (R00734, EC 2.6.1.5). Catalysed by tyrosine aminotransferase: 109410125, 109427406.
  3-(4-Hydroxyphenyl)pyruvate => Homogentisate. 3-(4-Hydroxyphenyl)pyruvate + Oxygen <=> Homogentisate + CO2 (R02521, EC 1.13.11.27). Catalysed by 4-hydroxyphenylpyruvate dioxygenase: 109408624, 109424644.
  4-Coumarate => p-Coumaroyl-CoA. ATP + 4-Coumarate + CoA <=> AMP + Diphosphate + p-Coumaroyl-CoA (R01616, EC 6.2.1.12). Catalysed by 4-coumarate--CoA ligase: 109397917, 109398708, 109400141, 109400144, 109405071, 109405076, pdgy (109406883), 109406984, 109406989, 109406992, 109410814, 109410815, 109410828, 109410832, 109411226, 109421196, 109421246, 109421247, 109421248, 109424835, 109432620, 109621352, 109621393, 109621544, 109621595, 109621609, 109621619, 109621631, 115254357, 115256237, 115258007, 115265026, 115266859.
  2-Hexaprenyl-3-methyl-5-hydroxy-6-methoxy-1,4-benzoquinone => Ubiquinone. 2-Hexaprenyl-3-methyl-5-hydroxy-6-methoxy-1,4-benzoquinone + S-Adenosyl-L-methionine <=> Ubiquinone-6 + S-Adenosyl-L-homocysteine (R02175, EC 2.1.1.64). Catalysed by polyprenyldihydroxybenzoate methyltransferase / 3-demethylubiquinol 3-O-methyltransferase: Coq3.
  S-Adenosyl-L-methionine + 3-Demethylubiquinone-9 <=> S-Adenosyl-L-homocysteine + Ubiquinone-9 (R07235, EC 2.1.1.64). Catalysed by polyprenyldihydroxybenzoate methyltransferase / 3-demethylubiquinol 3-O-methyltransferase: Coq3.
  2-Polyprenyl-6-methoxyphenol + Oxygen <=> 2-Polyprenyl-6-methoxy-1,4-benzoquinone + H2O (R08773, EC 1.14.13.-). Catalysed by 4-hydroxy-3-polyprenylbenzoate 5-hydroxylase / 2-methoxy-6-polyprenylphenol 4-hydroxylase: Coq6.
  2-Polyprenyl-6-methoxy-1,4-benzoquinone + S-Adenosyl-L-methionine <=> 2-Polyprenyl-3-methyl-6-methoxy-1,4-benzoquinone + S-Adenosyl-L-homocysteine (R08774). Catalysed by 2-methoxy-6-polyprenyl-1,4-benzoquinol methylase: 109405317, Coq5.

Compounds on the reference map, across all species:
L-Tyrosine; 4-Hydroxybenzoate; p-Coumaroyl-CoA; Chorismate; Geranyl diphosphate; Geranylgeranyl diphosphate; Ubiquinol; Ubiquinone; trans-Cinnamate; Homogentisate; 4-Coumarate; Menaquinone; Isochorismate; 3-(4-Hydroxyphenyl)pyruvate; Phylloquinone; alpha-Tocopherol; gamma-Tocopherol; 2-Succinylbenzoate; 4-Hydroxybenzoyl-CoA; 2-Succinylbenzoyl-CoA; Phylloquinol; 1,4-Dihydroxy-2-naphthoate; (R)-3-(4-Hydroxyphenyl)lactate; 4-(beta-D-Glucosyloxy)benzoate; all-trans-Nonaprenyl diphosphate; Phytyl diphosphate; 2-Polyprenylphenol; (1R,6R)-6-Hydroxy-2-succinylcyclohexa-2,4-diene-1-carboxylate; Menaquinol; all-trans-Polyprenyl diphosphate; 4-Hydroxy-3-polyprenylbenzoate; Vitamin K1 epoxide; Spirodilactone; Geranylhydroquinone; 2-Phytyl-1,4-naphthoquinone; delta-Tocopherol; beta-Tocopherol; alpha-Tocotrienol; beta-Tocotrienol; gamma-Tocotrienol; delta-Tocotrienol; 1,4-Dihydroxy-2-naphthoyl-CoA; 2-Methyl-6-phytylquinol; 2,3-Dimethyl-5-phytylquinol; 2-Succinyl-5-enolpyruvyl-6-hydroxy-3-cyclohexene-1-carboxylate; Plastoquinol-9; Futalosine; Dehypoxanthine futalosine; Cyclic dehypoxanthine futalosine; 1,4-Dihydroxy-6-naphthoate; Shikonin; 2-Polyprenyl-6-hydroxyphenol; 2-Polyprenyl-6-methoxyphenol; 3,4-Dihydroxy-5-polyprenylbenzoate; 3-Methoxy-4-hydroxy-5-polyprenylbenzoate; 2-Polyprenyl-3-methyl-6-methoxy-1,4-benzoquinone; 2-Polyprenyl-3-methyl-5-hydroxy-6-methoxy-1,4-benzoquinone; 2-Methyl-6-solanyl-1,4-benzoquinol; Geranyl-hydroxybenzoate; 3''-Hydroxy-geranylhydroquinone; Deoxyshikonin; Dihydroechinofuran; Dihydroshikonofuran; Demethylmenaquinol; 2-Methoxy-6-all-trans-polyprenyl-1,4-benzoquinol; 5-Methoxy-2-methyl-3-(all-trans-polyprenyl)benzene-1,4-diol; 2,3-Epoxymenaquinone; 6-Geranylgeranyl-2-methylbenzene-1,4-diol; 6-Geranylgeranyl-2,3-dimethylbenzene-1,4-diol; 3-[(1-Carboxyvinyl)oxy]benzoate; 6-Amino-6-deoxyfutalosine; Demethylphylloquinol; 3-Demethylubiquinol; 2-Carboxy-1,4-naphthoquinone

This pathway is Ubiquinone and other terpenoid-quinone biosynthesis - Aedes albopictus (Asian tiger mosquito).
KEGG pathway aalb00130
Class: Metabolism > Metabolism of cofactors and vitamins

Ubiquinone (UQ), also called coenzyme Q, and plastoquinone (PQ) are electron carriers in oxidative phosphorylation and photosynthesis, respectively. The quinoid nucleus of ubiquinone is derived from the shikimate pathway; 4-hydroxybenzoate is directly formed from chorismate in bacteria, while it can be formed from either chorismate or tyrosine in yeast. The following biosynthesis of terpenoid moiety involves reactions of prenylation, decarboxylation, and three hydroxylations alternating with three methylations. The order of these reactions are somewhat different between bacteria and yeast. Phylloquinone (vitamin K1), menaquinone (vitamin K2), and tocopherol (vitamin E) are fat-soluble vitamins. Phylloquinone is a compound present in all photosynthetic plants serving as a cofactor for photosystem I-mediated electron transport. Menaquinone is an obligatory component of the electron-transfer pathway in bacteria.

Modules complete in this genome:
  Ubiquinone biosynthesis, eukaryotes, 4-hydroxybenzoate + polyprenyl-PP => ubiquinone (M00128)

Related pathways:
  Oxidative phosphorylation; Phenylalanine, tyrosine and tryptophan biosynthesis; Terpenoid backbone biosynthesis
